TRNA-queuosine biosynthesis in Roseiflexus castenholzii DSM 13941

Class: tRNA modification. Proteins placed by automatic annotation (unreviewed entries).

Member: tRNA-guanosine(34) preQ1 transglycosylase (EC 2.4.2.29). Genes: tgt (Rcas_1658, A7NJT0)
  7-aminomethyl-7-carbaguanine + guanosine(34) in tRNA = 7-aminomethyl-7-carbaguanosine(34) in tRNA + guanine [RHEA:24104]
